A KEGG organism pathway
Organism: Spongiibacter sp. IMCC21906 (Prokaryotes > Bacteria > other Gammaproteobacteria > Spongiibacter)
Derived from the reference map by orthology, which does not show that the pathway is active here.

[Reaction sequence 1]
1. L-Glutamate => L-Glutamyl-tRNA(Glu). tRNA(Glu) + L-Glutamate + ATP <=> L-Glutamyl-tRNA(Glu) + Diphosphate + AMP (R05578, EC 6.1.1.17). Catalysed by glutamyl-tRNA synthetase: IMCC21906_01941.
2. L-Glutamyl-tRNA(Glu) => (S)-4-Amino-5-oxopentanoate. L-Glutamyl-tRNA(Glu) + NADPH + H+ <=> (S)-4-Amino-5-oxopentanoate + tRNA(Glu) + NADP+ (R04109, EC 1.2.1.70). Catalysed by glutamyl-tRNA reductase: IMCC21906_03154.
3. (S)-4-Amino-5-oxopentanoate => 5-Aminolevulinate. 5-Aminolevulinate <=> (S)-4-Amino-5-oxopentanoate (R02272, EC 5.4.3.8). Catalysed by glutamate-1-semialdehyde 2,1-aminomutase: IMCC21906_00877.
4. 5-Aminolevulinate => Porphobilinogen. 2 5-Aminolevulinate <=> Porphobilinogen + 2 H2O (R00036, EC 4.2.1.24). Catalysed by porphobilinogen synthase: IMCC21906_00876.
5. Porphobilinogen => Hydroxymethylbilane. 4 Porphobilinogen + H2O <=> Hydroxymethylbilane + 4 Ammonia (R00084, EC 2.5.1.61). Catalysed by hydroxymethylbilane synthase: IMCC21906_00263.
6. Hydroxymethylbilane => Uroporphyrinogen III. Hydroxymethylbilane <=> Uroporphyrinogen III + H2O (R03165, EC 4.2.1.75). Catalysed by uroporphyrinogen-III synthase: IMCC21906_00262.
7. Uroporphyrinogen III => Coproporphyrinogen III. Uroporphyrinogen III <=> Coproporphyrinogen III + 4 CO2 (R03197, EC 4.1.1.37). Catalysed by uroporphyrinogen decarboxylase: IMCC21906_02852.
8. Coproporphyrinogen III => Protoporphyrinogen IX. Coproporphyrinogen III + Oxygen <=> Protoporphyrinogen IX + 2 CO2 + 2 H2O (R03220, EC 1.3.3.3). Catalysed by coproporphyrinogen III oxidase: IMCC21906_00448.
9. Protoporphyrinogen IX => Protoporphyrin. Protoporphyrinogen IX + 3 Acceptor <=> Protoporphyrin + 3 Reduced acceptor (R12605, EC 1.3.99.-). Catalysed by protoporphyrinogen IX oxidase: IMCC21906_00879.
10. Protoporphyrin => Heme. Protoporphyrin + Fe2+ <=> Heme + 2 H+ (R00310, EC 4.98.1.1). Catalysed by protoporphyrin/coproporphyrin ferrochelatase: IMCC21906_01843.

[Reaction sequence 2]
1. Cob(II)yrinate a,c diamide => Adenosyl cobyrinate a,c diamide. 2 ATP + 2 Cob(II)yrinate a,c diamide + [Reduced NADPH---hemoprotein reductase] <=> 2 Triphosphate + 2 Adenosyl cobyrinate a,c diamide + [Oxidized NADPH---hemoprotein reductase] (R12184, EC 2.5.1.17). Catalysed by cob(I)alamin adenosyltransferase: IMCC21906_01240; cob(I)alamin adenosyltransferase: IMCC21906_01252.
2. Adenosyl cobyrinate a,c diamide => Adenosyl cobyrinate hexaamide. Adenosyl cobyrinate a,c diamide + 4 L-Glutamine + 4 ATP + 4 H2O <=> Adenosyl cobyrinate hexaamide + 4 L-Glutamate + 4 Orthophosphate + 4 ADP (R05225, EC 6.3.5.10). Catalysed by adenosylcobyric acid synthase: IMCC21906_01247.
3. Adenosyl cobyrinate hexaamide => Adenosyl cobinamide. ATP + Adenosyl cobyrinate hexaamide + (R)-1-Aminopropan-2-ol <=> ADP + Orthophosphate + Adenosyl cobinamide (R07302, EC 6.3.1.10). Catalysed by cobalamin biosynthesis protein CobC: IMCC21906_02471; adenosylcobinamide-phosphate synthase: IMCC21906_02472.
4. Adenosyl cobinamide => Adenosyl cobinamide phosphate. Adenosyl cobinamide + ATP <=> Adenosyl cobinamide phosphate + ADP (R05221, EC 2.7.1.156). Catalysed by adenosylcobinamide kinase / adenosylcobinamide-phosphate guanylyltransferase: IMCC21906_01241. Alternatively: Adenosyl cobinamide + GTP <=> Adenosyl cobinamide phosphate + GDP (R06558, EC 2.7.1.156). Catalysed by adenosylcobinamide kinase / adenosylcobinamide-phosphate guanylyltransferase: IMCC21906_01241.
* Alternative to steps 3-4: Adenosyl cobyrinate hexaamide => Adenosyl cobinamide phosphate. Adenosyl cobyrinate hexaamide + D-1-Aminopropan-2-ol O-phosphate + ATP <=> Adenosyl cobinamide phosphate + ADP + Orthophosphate (R06529, EC 6.3.1.10). Catalysed by cobalamin biosynthesis protein CobC: IMCC21906_02471; adenosylcobinamide-phosphate synthase: IMCC21906_02472.
5. Adenosyl cobinamide phosphate => Adenosine-GDP-cobinamide. Adenosyl cobinamide phosphate + GTP <=> Adenosine-GDP-cobinamide + Diphosphate (R05222, EC 2.7.7.62). Catalysed by adenosylcobinamide kinase / adenosylcobinamide-phosphate guanylyltransferase: IMCC21906_01241.
6. New starting compound: Dimethylbenzimidazole => N1-(5-Phospho-alpha-D-ribosyl)-5,6-dimethylbenzimidazole. Nicotinate D-ribonucleotide + Dimethylbenzimidazole <=> Nicotinate + N1-(5-Phospho-alpha-D-ribosyl)-5,6-dimethylbenzimidazole + H+ (R04148, EC 2.4.2.21). Catalysed by nicotinate-nucleotide--dimethylbenzimidazole phosphoribosyltransferase: IMCC21906_01242.
7. N1-(5-Phospho-alpha-D-ribosyl)-5,6-dimethylbenzimidazole => alpha-Ribazole. N1-(5-Phospho-alpha-D-ribosyl)-5,6-dimethylbenzimidazole + H2O <=> alpha-Ribazole + Orthophosphate (R04594, EC 3.1.3.73). Catalysed by alpha-ribazole phosphatase: IMCC21906_01243.
8. Adenosine-GDP-cobinamide + alpha-Ribazole => Cobamide coenzyme. Cobamide coenzyme + GMP <=> Adenosine-GDP-cobinamide + alpha-Ribazole (R05223, EC 2.7.8.26). Catalysed by adenosylcobinamide-GDP ribazoletransferase: IMCC21906_00574.

[Reaction sequence 3]
1. L-Glutamyl-tRNA(Glu) => (S)-4-Amino-5-oxopentanoate. Reaction R04109 (IMCC21906_03154), as in step 2 of reaction sequence 1.
2. (S)-4-Amino-5-oxopentanoate => 5-Aminolevulinate. Reaction R02272 (IMCC21906_00877), as in step 3 of reaction sequence 1.
3. 5-Aminolevulinate => Porphobilinogen. Reaction R00036 (IMCC21906_00876), as in step 4 of reaction sequence 1.
4. Porphobilinogen => Hydroxymethylbilane. Reaction R00084 (IMCC21906_00263), as in step 5 of reaction sequence 1.
5. Hydroxymethylbilane => Uroporphyrinogen III. Reaction R03165 (IMCC21906_00262), as in step 6 of reaction sequence 1.
6. Uroporphyrinogen III => Precorrin 2. 2 S-Adenosyl-L-methionine + Uroporphyrinogen III <=> 2 S-Adenosyl-L-homocysteine + Precorrin 2 (R03194, EC 2.1.1.107). Catalysed by uroporphyrin-III C-methyltransferase / precorrin-2 dehydrogenase / sirohydrochlorin ferrochelatase: IMCC21906_02009; uroporphyrin-III C-methyltransferase: IMCC21906_00261.
7. Precorrin 2 => Sirohydrochlorin. Precorrin 2 + NAD+ <=> Sirohydrochlorin + NADH + H+ (R03947, EC 1.3.1.76). Catalysed by uroporphyrin-III C-methyltransferase / precorrin-2 dehydrogenase / sirohydrochlorin ferrochelatase: IMCC21906_02009.
8. Sirohydrochlorin => Siroheme. Siroheme + 2 H+ <=> Fe2+ + Sirohydrochlorin (R02864, EC 4.99.1.4). Catalysed by uroporphyrin-III C-methyltransferase / precorrin-2 dehydrogenase / sirohydrochlorin ferrochelatase: IMCC21906_02009.

[Reaction sequence 4 (genes listed for only part of it)]
1. Uroporphyrinogen III => Precorrin 2. Reaction R03194 (IMCC21906_02009, IMCC21906_00261), as in step 6 of reaction sequence 3.
2. Precorrin 2 => Sirohydrochlorin. Reaction R03947 (IMCC21906_02009), as in step 7 of reaction sequence 3.
3. Sirohydrochlorin => Cobalt-sirohydrochlorin. Reaction R05807. No gene is listed for this step.
4. Cobalt-sirohydrochlorin => Cobalt-factor III. Cobalt-sirohydrochlorin + S-Adenosyl-L-methionine <=> Cobalt-factor III + S-Adenosyl-L-homocysteine (R05808, EC 2.1.1.151). Catalysed by precorrin-2/cobalt-factor-2 C20-methyltransferase: IMCC21906_00665.
5. Cobalt-factor III => Cobalt-precorrin 4. S-Adenosyl-L-methionine + Cobalt-factor III + Reduced acceptor <=> S-Adenosyl-L-homocysteine + Cobalt-precorrin 4 + Acceptor (R11580, EC 2.1.1.272). Catalysed by precorrin-3B C17-methyltransferase / cobalt-factor III methyltransferase: IMCC21906_00666.
6. Cobalt-precorrin 4 => Cobalt-precorrin 5A. Cobalt-precorrin 4 + S-Adenosyl-L-methionine <=> Cobalt-precorrin 5A + S-Adenosyl-L-homocysteine (R05810, EC 2.1.1.271). Catalysed by precorrin-4/cobalt-precorrin-4 C11-methyltransferase: IMCC21906_00669.
7. Cobalt-precorrin 5A => Cobalt-precorrin 5B. Reaction R07772. No gene is listed for this step.
8. Cobalt-precorrin 5B => Cobalt-precorrin 6. Cobalt-precorrin 5B + S-Adenosyl-L-methionine <=> Cobalt-precorrin 6 + S-Adenosyl-L-homocysteine (R07773, EC 2.1.1.195). Catalysed by cobalt-precorrin-5B (C1)-methyltransferase: IMCC21906_00661.
9. Cobalt-precorrin 6 => Cobalt-dihydro-precorrin 6. Cobalt-precorrin 6 + NADH + H+ <=> Cobalt-dihydro-precorrin 6 + NAD+ (R05812, EC 1.3.1.106). Catalysed by precorrin-6A/cobalt-precorrin-6A reductase: IMCC21906_00667.
10. Cobalt-dihydro-precorrin 6 => Cobalt-precorrin 7. Cobalt-dihydro-precorrin 6 + S-Adenosyl-L-methionine <=> Cobalt-precorrin 7 + S-Adenosyl-L-homocysteine + CO2 (R07774, EC 2.1.1.196). Catalysed by precorrin-6B C5,15-methyltransferase / cobalt-precorrin-6B C5,C15-methyltransferase: IMCC21906_00668.
11. Cobalt-precorrin 7 => Cobalt-precorrin 8. Cobalt-precorrin 7 + S-Adenosyl-L-methionine <=> Cobalt-precorrin 8 + S-Adenosyl-L-homocysteine (R07775, EC 2.1.1.289). Catalysed by precorrin-6B C5,15-methyltransferase / cobalt-precorrin-6B C5,C15-methyltransferase: IMCC21906_00668.
12. Cobalt-precorrin 8 <=> Cobyrinate (R05814, EC 5.4.99.60). Catalysed by precorrin-8X/cobalt-precorrin-8 methylmutase: IMCC21906_00664.
13. Cobyrinate => Cob(II)yrinate a,c diamide. Cobyrinate + 2 L-Glutamine + 2 ATP + 2 H2O <=> Cob(II)yrinate a,c diamide + 2 L-Glutamate + 2 ADP + 2 Orthophosphate (R05815, EC 6.3.5.11). Catalysed by cobyrinic acid a,c-diamide synthase: IMCC21906_01358.

[Reaction sequence 5 (genes listed for only part of it)]
1. Uroporphyrinogen III => Precorrin 2. Reaction R03194 (IMCC21906_02009, IMCC21906_00261), as in step 6 of reaction sequence 3.
2. Precorrin 2 => Precorrin 3A. S-Adenosyl-L-methionine + Precorrin 2 <=> S-Adenosyl-L-homocysteine + Precorrin 3A + H+ (R03948, EC 2.1.1.130). Catalysed by precorrin-2/cobalt-factor-2 C20-methyltransferase: IMCC21906_00665.
3. Precorrin 3A => Precorrin 3B. Precorrin 3A + Oxygen + NADH + H+ <=> Precorrin 3B + NAD+ + H2O (R05217, EC 1.14.13.83). Catalysed by precorrin-3B synthase: IMCC21906_00670.
4. Precorrin 3B => Precorrin 4. S-Adenosyl-L-methionine + Precorrin 3B <=> S-Adenosyl-L-homocysteine + Precorrin 4 (R05180, EC 2.1.1.131). Catalysed by precorrin-3B C17-methyltransferase / cobalt-factor III methyltransferase: IMCC21906_00666.
5. Precorrin 4 => Precorrin 5. S-Adenosyl-L-methionine + Precorrin 4 <=> S-Adenosyl-L-homocysteine + Precorrin 5 (R05181, EC 2.1.1.133). Catalysed by precorrin-4/cobalt-precorrin-4 C11-methyltransferase: IMCC21906_00669.
6. Precorrin 5 => Precorrin 6X. Reaction R05219. No gene is listed for this step.
7. Precorrin 6X => Precorrin 6Y. Precorrin 6Y + NADP+ <=> Precorrin 6X + NADPH + H+ (R05150, EC 1.3.1.54). Catalysed by precorrin-6A/cobalt-precorrin-6A reductase: IMCC21906_00667.
8. Precorrin 6Y => Precorrin 8X. 2 S-Adenosyl-L-methionine + Precorrin 6Y <=> 2 S-Adenosyl-L-homocysteine + Precorrin 8X + CO2 (R05149, EC 2.1.1.132). Catalysed by precorrin-6B C5,15-methyltransferase / cobalt-precorrin-6B C5,C15-methyltransferase: IMCC21906_00668.
9. Precorrin 8X <=> Hydrogenobyrinate (R05177, EC 5.4.99.61). Catalysed by precorrin-8X/cobalt-precorrin-8 methylmutase: IMCC21906_00664.
10. Hydrogenobyrinate => Hydrogenobyrinate a,c diamide. Hydrogenobyrinate + 2 L-Glutamine + 2 ATP + 2 H2O <=> Hydrogenobyrinate a,c diamide + 2 Orthophosphate + 2 L-Glutamate + 2 ADP (R05224, EC 6.3.5.9). Catalysed by cobyrinic acid a,c-diamide synthase: IMCC21906_01358.
11. Hydrogenobyrinate a,c diamide => Cob(II)yrinate a,c diamide. Hydrogenobyrinate a,c diamide + Cobalt ion + ATP + H2O <=> Cob(II)yrinate a,c diamide + Orthophosphate + ADP + H+ (R05227, EC 6.6.1.2). Catalysed by cobaltochelatase CobN: IMCC21906_00067.

[Further reactions]
* Coproporphyrin III => Fe-coproporphyrin III. Fe-coproporphyrin III + 2 H+ <=> Coproporphyrin III + Fe2+ (R11329, EC 4.99.1.9). Catalysed by protoporphyrin/coproporphyrin ferrochelatase: IMCC21906_01843.
* Cob(I)yrinate a,c diamide => Adenosyl cobyrinate a,c diamide. Cob(I)yrinate a,c diamide + ATP <=> Adenosyl cobyrinate a,c diamide + Triphosphate (R05220, EC 2.5.1.17). Catalysed by cob(I)alamin adenosyltransferase: IMCC21906_01240; cob(I)alamin adenosyltransferase: IMCC21906_01252.
* Uroporphyrinogen I => Coproporphyrinogen I. Uroporphyrinogen I <=> Coproporphyrinogen I + 4 CO2 (R04972, EC 4.1.1.37). Catalysed by uroporphyrinogen decarboxylase: IMCC21906_02852.
* Fe2+ => Fe3+. Oxygen + 4 Fe2+ + 4 H+ <=> 4 Fe3+ + 2 H2O (R00078, EC 1.16.3.1). Catalysed by bacterioferritin: IMCC21906_01153.
* Heme => Heme O. Heme + H2O + trans,trans-Farnesyl diphosphate <=> Heme O + Diphosphate (R07411, EC 2.5.1.141). Catalysed by heme o synthase: IMCC21906_00485.
* Heme O => Heme A. Heme O + H2O + 2 Acceptor <=> Heme A + 2 Reduced acceptor (R07412, EC 1.17.99.9). Catalysed by heme a synthase: IMCC21906_00484.
* Cob(I)alamin => Cobamide coenzyme. ATP + Cob(I)alamin <=> Triphosphate + Cobamide coenzyme (R01492, EC 2.5.1.17). Catalysed by cob(I)alamin adenosyltransferase: IMCC21906_01240; cob(I)alamin adenosyltransferase: IMCC21906_01252.
* Cobinamide => Adenosyl cobinamide. ATP + Cobinamide <=> Triphosphate + Adenosyl cobinamide (R07268, EC 2.5.1.17). Catalysed by cob(I)alamin adenosyltransferase: IMCC21906_01240; cob(I)alamin adenosyltransferase: IMCC21906_01252.

The pathway described above: Porphyrin metabolism - Spongiibacter sp. IMCC21906
KEGG pathway spoi00860
Class: Metabolism > Metabolism of cofactors and vitamins

[Modules complete in this genome]
* Heme biosynthesis, plants and bacteria, glutamate => heme (M00121)
* Cobalamin biosynthesis, cobyrinate a,c-diamide => cobalamin (M00122)
* Siroheme biosynthesis, glutamyl-tRNA => siroheme (M00846)
